EMBL GEMs Caballeronia sordidicola, a genome-scale metabolic model of Caballeronia sordidicola: subsystems with one or two reactions
The model file names no subsystems; reactions are grouped by the subsystem or pathway that their identifiers have in BiGG, VMH, KEGG or MetaCyc, so a group may be only a fragment of its pathway.

- Coenzyme A + 3-Oxoadipyl-CoA -> Acetyl-CoA + Succinyl-CoA in the cytosol. 3-oxoadipyl-CoA thiolase (EC 2.3.1.174), encoded by WP_060819249.1 or WP_060856276.1.
Subsystem: Benzoate degradation

- 4-Aminobutanal + H2O + Nicotinamide adenine dinucleotide phosphate -> 4-Aminobutanoate + 2 H+ + Nicotinamide adenine dinucleotide phosphate - reduced in the cytosol. 4-Aminobutyraldehyde:NAD+ oxidoreductase (EC 1.2.1.3), encoded by WP_060857516.1.
Subsystem: Urea cycle and metabolism of amino groups

- ATP + Coenzyme A + Propionate (n-C3:0) -> AMP + Propanoyl-CoA + Diphosphate in the cytosol. Acetyl-CoA synthase (propionate) (EC 6.2.1.17), encoded by WP_060817619.1.
- Coenzyme A + Nicotinamide adenine dinucleotide + (S)-Methylmalonate semialdehyde -> CO2 + Nicotinamide adenine dinucleotide - reduced + Propanoyl-CoA in the cytosol. (S)-Methylmalonate semialdehyde:NAD+ oxidoreductase (CoA-propanoylating) (EC 1.2.1.27), encoded by WP_060818299.1 or WP_060858776.1.
Subsystem: Propanoate metabolism

- Acetyl phosphate + H2O -> Acetate + H+ + Phosphate in the cytosol. Acylphosphatase (2) (EC 3.6.1.7), encoded by WP_060817954.1.
Subsystem: Pyruvate Met

- Adenosine + GTP -> AMP + GDP + H+ in the cytosol. Adenosine kinase, encoded by WP_060858337.1.
- Adenosine + DGTP -> AMP + DGDP + H+ in the cytosol. Adenosine kinase, encoded by WP_060858337.1.
Subsystem: Purine synthesis

- 5-amino-1-(5-phospho-D-ribosyl)imidazole + 2 H+ -> 4-Amino-5-hydroxymethyl-2-methylpyrimidine + Glycolaldehyde + Phosphate in the cytosol. 4 amino 5 hydroxymethyl 2 methylpyrimidine synthetase, no gene assigned.
Subsystem: Thiamine metabolism

- 5-amino-1-(5-phospho-D-ribosyl)imidazole + ATP + CO2 + H2O -> 5-amino-1-(5-phospho-D-ribosyl)imidazole-4-carboxylate + ADP + 2 H+ + Phosphate in the cytosol. Phosphoribosylaminoimidazole carboxylase  ATP dependent, encoded by WP_060856996.1 and WP_060856997.1.
Subsystem: Purine metabolism (De novo)

- 5-amino-1-(5-phospho-D-ribosyl)imidazole + CO2 <-> 5-amino-1-(5-phospho-D-ribosyl)imidazole-4-carboxylate + H+ in the cytosol. Phosphoribosylaminoimidazole carboxylase (EC 4.1.1.21), encoded by WP_060856996.1.
Subsystem: IMP Biosynthesis

- Nicotinamide adenine dinucleotide + Dihydrolipoamide -> H+ + Nicotinamide adenine dinucleotide - reduced + Lipoamide in the cytosol. Pyruvate dehydrogenase (dihydrolipoamide dehydrogenase) reversible (EC 1.8.1.4), encoded by WP_060818525.1 or WP_060818993.1.
- 2-Oxoglutarate + H+ + Lipoamide <-> CO2 + S Succinyldihydrolipoamide in the cytosol. Oxoglutarate dehydrogenase (lipoamide) (EC 1.2.4.2), encoded by WP_060818997.1.
Subsystem: TCA cycle

- 2-Demethylmenaquinone 8 + S-Adenosyl-L-methionine + H+ -> S-Adenosyl-L-homocysteine + Menaquinol 8 in the cytosol. S-adenosylmethione:2-demthylmenaquinone methyltransferase (menaquinone 8), encoded by WP_060858167.1.
Subsystem: Ubiquinone Biosynthesis

- L-Aspartate + H+ -> L-Alanine + CO2 in the cytosol. Aspartate 4-decarboxylase (EC 4.1.1.12), encoded by WP_060818224.1.
- Pyruvate + L-Serine <-> L-Alanine + Hydroxypyruvate in the cytosol. Serine-pyruvate aminotransferase (EC 2.6.1.51), encoded by WP_060818751.1 or WP_060856462.1.
Subsystem: Alanine, aspartate and glutamate metabolism

- 2 H+ [cytosol] + 2 Ferricytochrome c-553 [cytosol] + Menaquinol 6 [cytosol] -> 4 H+ [extracellular space] + Menaquinone 6 [cytosol] + 2 Ferrocytochrome c-553 [cytosol]. BC10 new, no gene assigned.
- H+ + Nicotinamide adenine dinucleotide phosphate - reduced + Menaquinone 6 -> Nicotinamide adenine dinucleotide phosphate + Menaquinol 6 in the cytosol. NADPHQR, encoded by WP_060857496.1.
Subsystem: Respiratory chain

- Betaine aldehyde + H2O + Nicotinamide adenine dinucleotide -> Glycine betaine + 2 H+ + Nicotinamide adenine dinucleotide - reduced in the cytosol. Betaine-aldehyde dehydrogenase (EC 1.2.1.8), encoded by WP_060817839.1 or WP_060819454.1.
- L-Serine -> H+ + Pyruvate + Ammonia in the cytosol. SER AL (EC 4.3.1.19), encoded by WP_060817252.1.
Subsystem: Glycine, serine and threonine metabolism

- Betaine aldehyde + H2O + Nicotinamide adenine dinucleotide phosphate -> Glycine betaine + 2 H+ + Nicotinamide adenine dinucleotide phosphate - reduced in the cytosol. Betaine-aldehyde dehydrogenase (EC 1.2.1.8), encoded by WP_060817839.1 or WP_060819454.1.
- H2O + Choline sulfate -> Choline + H+ + Sulfate in the cytosol. CHOLINE-SULFATASE-RXN (EC 3.1.6.6), encoded by WP_060817823.1.
Subsystem: Alternate Carbon and Nitrogen source, Amines and Polyamines Metabolism

- 2 H+ + Hydrogen peroxide + 2 Ferrocytochrome c-553 -> 2 H2O + 2 Ferricytochrome c-553 in the cytosol. CCP (EC 1.11.1.5), encoded by WP_060856447.1.
Subsystem: ROS Detoxification

- Phosphate + Cellobiose <-> D-Glucose 1-phosphate + D-Glucose in the cytosol. Cellobiose phosphorylase (EC 2.4.1.20), no gene assigned.
Subsystem: Cellulose Metabolism

- Choline + Flavin adenine dinucleotide oxidized -> Betaine aldehyde + Flavin adenine dinucleotide reduced in the cytosol. Choline dehydrogenase  FAD dependent (EC 1.1.99.1), encoded by WP_060858930.1.
Subsystem: Other function

- ATP [cytosol] + H2O [cytosol] + Choline sulfate [periplasm] -> ADP [cytosol] + H+ [cytosol] + Phosphate [cytosol] + Choline sulfate [cytosol]. Choline sulfate ABC transporter, no gene assigned.
- ATP [cytosol] + H2O [cytosol] + Urea [periplasm] -> ADP [cytosol] + H+ [cytosol] + Phosphate [cytosol] + Urea [cytosol]. Urea transport via ABC system (periplasm), encoded by WP_060819368.1 and WP_060856122.1 and WP_060856125.1 and WP_060858299.1 and WP_060858300.1.
Subsystem: Transport, ABC system

- ATP + Ammonium + UTP -> ADP + CTP + 2 H+ + Phosphate in the cytosol. CTP synthase  NH3 (EC 6.3.4.2), encoded by WP_060858134.1.
- H+ + H2O + 5-Methylcytosine <-> Ammonium + Thymine in the cytosol. 5-Methylcytosine aminohydrolase (EC 3.5.4.1), encoded by WP_082850558.1.
Subsystem: Nucleotide Metabolism

- Cyanate [extracellular space] + H+ [extracellular space] -> Cyanate [cytosol] + H+ [cytosol]. Cyanate transport via proton symport, encoded by WP_082850573.1.
- D-Glucarate [extracellular space] + H+ [extracellular space] <-> D-Glucarate [cytosol] + H+ [cytosol]. D-glucarate transport via proton symport, reversible, encoded by WP_060818353.1 or WP_060818861.1.
Subsystem: Putative Transporters

- 2-Dehydro-3-deoxy-D-gluconate [extracellular space] + H+ [extracellular space] <-> 2-Dehydro-3-deoxy-D-gluconate [cytosol] + H+ [cytosol]. 2-dehydro-3-deoxy-D-gluconate transport via proton symport, reversible, encoded by WP_060858642.1.
- H+ [extracellular space] + D-Sorbitol [extracellular space] -> H+ [cytosol] + D-Sorbitol [cytosol]. D sorbitol transport in via proton symport, no gene assigned.
Subsystem: Secondary transporters

- Dihydroneopterin -> Glycolaldehyde + 2 Amino 4 hydroxy 6 hydroxymethyl 7 8 dihydropteridine in the cytosol. Dihydroneopterin aldolase, no gene assigned.
- 4-Aminobenzoate + 2 Amino 4 hydroxy 6 hydroxymethyl 7 8 dihydropteridine -> Dihydropteroate + H2O in the cytosol. Dihydropteroate synthase, encoded by WP_060819752.1.
Subsystem: Folate biosynthesis

- Coenzyme A + 2 H2O + 1,2-Dihydroxy-1,2-dihydrophenylacetyl-CoA -> (3S)-3-Hydroxyadipyl-CoA + Acetyl-CoA + H+ + H2 in the cytosol. 1,2-Dihydroxy-1,2-dihydrophenylacetyl-CoA Hydratase/Isomerase/Ketothiolase complex, encoded by WP_060858264.1 and WP_060858808.1 and WP_060858881.1.
Subsystem: Phenylacetyl-CoA pathway

- GTP + 3 H2O -> Formate + 2 H+ + Diphosphate + 2 5 Diamino 6 hydroxy 4 5 phosphoribosylamino pyrimidine in the cytosol. GTP cyclohydrolase II, encoded by WP_060817090.1 or WP_060856749.1.
- H+ + H2O + 2 5 Diamino 6 hydroxy 4 5 phosphoribosylamino pyrimidine -> 5-Amino-6-(5'-phosphoribosylamino)uracil + Ammonium in the cytosol. Diaminohydroxyphosphoribosylaminopyrimidine deaminase, encoded by WP_060817086.1.
Subsystem: Riboflavin metabolism

- Formate + Nicotinamide adenine dinucleotide -> CO2 + Nicotinamide adenine dinucleotide - reduced in the cytosol. Formate dehydrogenase (EC 1.2.1.2), encoded by WP_060856379.1 or (WP_060817234.1 and WP_060857632.1) or (WP_060817234.1 and WP_060858396.1) or (WP_060857645.1 and WP_060857646.1 and WP_060857647.1) or (WP_060856103.1 and WP_060856104.1 and WP_060856105.1 and WP_060856106.1).
Subsystem: Methane metabolism

- CO2 + H+ + Ferredoxin (reduced form 4:2) -> Formate + Ferredoxin (oxidized form 4:2) in the cytosol. Formate Dehydrogenase(Ferredoxin dependent), encoded by WP_060819607.1.
Subsystem: Wood Ljungadhl Pathway

- 2 Fe3+ [extracellular space] + Ubiquinol [cytosol] -> 2 Fe2+ [extracellular space] + 2 H+ [extracellular space] + Ubiquinone [cytosol]. Quinon:iron(III) oxidoreductase, no gene assigned.
- 3 H+ [cytosol] + Nicotinamide adenine dinucleotide - reduced [cytosol] + Ubiquinone [cytosol] -> Nicotinamide adenine dinucleotide [cytosol] + 2 H+ [extracellular space] + Ubiquinol [cytosol]. NADH dehydrogenase, encoded by WP_060858513.1.
Subsystem: Energy Metabolism

- Alpha-D-Galactose 1-phosphate + H+ + UTP <-> Diphosphate + UDPgalactose in the cytosol. Galactose 1 phosphate uridylyltransferase (EC 2.7.7.64), no gene assigned.
Subsystem: Galactose metabolism

- 5 L Glutamyl L alanine -> L-Alanine + 5-Oxoproline in the cytosol. GGLUCT2, no gene assigned.
Subsystem: Membrane Metabolism

- (R)-S-Lactoylglutathione <-> Reduced glutathione + Methylglyoxal in the cytosol. Glyoxalase I; Ni-dependent (EC 4.4.1.5), encoded by WP_060856949.1.
Subsystem: Calvin cycle/Pentose phosphate pathway

- 2 Reduced glutathione + Hydrogen peroxide -> Oxidized glutathione + 2 H2O in the cytosol. Glutathione peridoxase (EC 1.11.1.9), encoded by WP_060816801.1.
- ATP + 2 H2O + 5-Oxoproline -> ADP + L-Glutamate + H+ + Phosphate in the cytosol. 5-Oxoproline amidohydrolase (ATP-hydrolysing) (ir) (EC 3.5.2.9), encoded by WP_060817718.1 or WP_060817802.1.
Subsystem: Glutathione metabolism

- Hydroxymethylglutaryl CoA -> Acetoacetate + Acetyl-CoA in the cytosol. Hydroxymethylglutaryl-CoA lyase (EC 4.1.3.4), encoded by WP_060817426.1 or WP_060819632.1.
Subsystem: Terpenoid backbone biosynthesis

- 2-C-methyl-D-erythritol 2,4-cyclodiphosphate + H+ -> 1-hydroxy-2-methyl-2-(E)-butenyl 4-diphosphate + H2O in the cytosol. 2C-methyl-D-erythritol 2,4 cyclodiphosphate dehydratase, encoded by WP_060856288.1.
Subsystem: Polyprenyl Metabolism

- Coenzyme A + Nicotinamide adenine dinucleotide + Propanal <-> H+ + Nicotinamide adenine dinucleotide - reduced + Propanoyl-CoA in the cytosol. Methylmalonate-semialdehyde dehydrogenase (propanol) (EC 1.2.1.87), encoded by WP_060858776.1.
Subsystem: 1 2 Propanediol Catabolism

- Coenzyme A + Malonate semialdehyde + Nicotinamide adenine dinucleotide -> Acetyl-CoA + CO2 + Nicotinamide adenine dinucleotide - reduced in the cytosol. Methylmalonate-semialdehyde dehydrogenase (malonic semialdehyde) (EC 1.2.1.27), encoded by WP_060858776.1.
Subsystem: Inositol Metabolism

- H+ + Ammonia <-> Ammonium in the cytosol. Ammomnium proton dissociation, spontaneous (no gene).
Subsystem: Other

- ATP + H2O -> ADP + H+ + Phosphate in the cytosol. Nucleoside-triphosphatase (ATP) (EC 3.6.4.9), encoded by WP_060816903.1 or WP_060819754.1 or WP_060856068.1 or WP_060858865.1.
- ATP + H2O -> ADP + H+ + Phosphate in the cytosol. ATP maintenance requirement (EC 3.6.1.15, 3.6.1.3, 3.6.1.5), spontaneous (no gene).
Subsystem: Biomass and maintenance functions

- ATP [cytosol] + H2O [cytosol] + Ornithine [extracellular space] -> ADP [cytosol] + H+ [cytosol] + Ornithine [cytosol] + Phosphate [cytosol]. Ornithine transport via ABC system (EC 3.6.3.21), encoded by WP_060817068.1 and WP_060817069.1 and WP_060817070.1 and WP_060818118.1.
Subsystem: ORN transport

- N2-Acetyl-L-ornithine + L-Glutamate <-> N-Acetyl-L-glutamate + Ornithine in the cytosol. Ornithine transacetylase (EC 2.3.1.35), encoded by WP_060858375.1 or WP_060858397.1.
Subsystem: Amino Acid Metabolism

- H+ + Pyruvate + Lipoamide -> CO2 + S-Acetyldihydrolipoamide in the cytosol. Pyruvate dehydrogenase (lipoamide) (EC 1.2.4.1), encoded by WP_060816914.1.
- Coenzyme A + S-Acetyldihydrolipoamide <-> Acetyl-CoA + Dihydrolipoamide in the cytosol. Pyruvate dehydrogenase (dihydrolipoamide) reversible (EC 2.3.1.12), encoded by WP_060816913.1.
Subsystem: Gluconeogenesis

- H2 + O2 + Phenylacetyl-CoA -> 1,2-Dihydroxy-1,2-dihydrophenylacetyl-CoA in the cytosol. Phenylacetyl-CoA oxygenase/reductase, encoded by WP_060857777.1 and WP_060857778.1 and WP_060857779.1 and WP_060857780.1 and WP_060857781.1.
Subsystem: Phenylalanine metabolism

- H2O + Phosphatidyl 1D myo inositol -> 1,2-Diacyl-sn-glycerol (dihexadecanoyl, n-C16:0) + H+ + 1D-myo-Inositol 1-phosphate in the cytosol. PLCD, encoded by WP_060857443.1.
Subsystem: Fatty Acid Metabolism

- ATP + Diphosphate -> ADP + Inorganic triphosphate in the cytosol. Polyphosphate kinase, encoded by WP_060817527.1 or WP_060819743.1.
- ATP + Phosphate -> ADP + Diphosphate in the cytosol. Polyphosphate kinase, encoded by WP_060817527.1.
Subsystem: Respiration

- O2 + Pyridoxine -> Hydrogen peroxide + Pyridoxal in the cytosol. Pyridoxine oxidase (EC 1.4.3.5), encoded by WP_060858034.1.
Subsystem: Vitamin B6 metabolism

- H2O + Raffinose -> D-Fructose + Melibiose in the periplasm. Raffinose hydrolase (EC 3.2.1.26), no gene assigned.
Subsystem: Alternate Carbon source

- Isochorismate + Succinic semialdehyde -> 2-Succinyl-6-hydroxy-2,4-cyclohexadiene-1-carboxylate + Pyruvate in the cytosol. SHCHCS, no gene assigned.
Subsystem: Cofactor Metabolism

- H+ + Nicotinamide adenine dinucleotide phosphate - reduced + Succinyl-CoA <-> Coenzyme A + Nicotinamide adenine dinucleotide phosphate + Succinic semialdehyde in the cytosol. Succinyl-coA reductase (NADPH) (EC 1.2.1.76), encoded by WP_060817138.1.
Subsystem: Oxidoreduction of electron transfer metabolites

- ATP [cytosol] + H2O [cytosol] + Succinate [extracellular space] -> ADP [cytosol] + H+ [cytosol] + Phosphate [cytosol] + Succinate [cytosol]. Succinate transport via ABC system, encoded by WP_060819627.1.
Subsystem: SUCC transport

- DTDP-L-rhamnose + Nicotinamide adenine dinucleotide phosphate <-> DTDP-4-dehydro-6-deoxy-L-mannose + H+ + Nicotinamide adenine dinucleotide phosphate - reduced in the cytosol. DTDP-4-dehydrorhamnose reductase (EC 1.1.1.133), encoded by WP_060819201.1.
Subsystem: Lipopolysaccharide biosynthesis

- Hydrogen peroxide + Reduced thioredoxin -> 2 H2O + Oxidized thioredoxin in the cytosol. Hydrogen peroxide reductase (thioredoxin) (EC 1.11.1.16), encoded by (WP_031356443.1 and WP_060857160.1) or (WP_060818106.1 and WP_060856654.1) or (WP_060856654.1 and WP_060858330.1) or (WP_060857160.1 and WP_060858035.1) or (WP_060857160.1 and WP_060858330.1).
Subsystem: Cofactor and Prosthetic Group Metabolism

- 2-Oxoglutarate + L-Tryptophan <-> L-Glutamate + Indolepyruvate in the cytosol. Tryptophan transaminase (EC 2.6.1.27), encoded by WP_060818585.1 or WP_060819689.1 or WP_060858621.1 or WP_082850450.1 or WP_082850684.1.
Subsystem: Tryptophan metabolism

- 2 H+ + H2O + Urea -> CO2 + 2 Ammonium in the cytosol. Urease (EC 3.5.1.5), encoded by WP_060856130.1 and WP_060856131.1 and WP_060856132.1.
Subsystem: UREA CYCLE